Transport reactions in the metabolic network bigg_iJN678 of Synechocystis sp. (strain ATCC 27184 / PCC 6803 / Kazusa) (part 1 of 2)

- Proton transport via diffusion (extracellular to periplasm) (Htex): H(+) (translocated) [periplasmic space] <=> H(+) (translocated) [extracellular region]
- Glucosylglycerol transport via diffusion (extracellular to periplasm) (GLCGLYCtex): 2-O-(beta-D-glucosyl)-sn-glycerol [periplasmic space] <=> 2-O-(beta-D-glucosyl)-sn-glycerol [extracellular region]
- L-glutamine transport via ABC system (periplasm) (GLNabcpp): ATP [cytoplasm] + L-glutamine [periplasmic space] + H2O [cytoplasm] => ADP [cytoplasm] + H(+) [cytoplasm] + L-glutamine [cytoplasm] + phosphate [cytoplasm]. Genes: (glnH/glnP and slr1735) or (livF and sll0146 and natA and natB and livH). EC 7.4.2.1
- L-glutamine transport via diffusion (extracellular to periplasm) (GLNtex): L-glutamine [periplasmic space] <=> L-glutamine [extracellular region]
- L-glutamate transport via proton symport, reversible (periplasm) (GLUt2rpp): H(+) (translocated) [periplasmic space] + L-glutamate [periplasmic space] => H(+) (translocated) [cytoplasm] + L-glutamate [cytoplasm]. Genes: glnH and sll1103 and sll1102
- Glycine transport via ABC system (GLYabcpp): ATP [cytoplasm] + glycine [periplasmic space] + H2O [cytoplasm] => ADP [cytoplasm] + H(+) [cytoplasm] + glycine [cytoplasm] + phosphate [cytoplasm]. Genes: livF and sll0146 and natA and natB and livH. EC 3.6.3.21
- Glycine transport via diffusion (extracellular to periplasm) (GLYtex): glycine [periplasmic space] <=> glycine [extracellular region]
- Bicarbonate transport via diffusion (extracellular to periplasm) (HCO3tex): hydrogencarbonate [periplasmic space] <=> hydrogencarbonate [extracellular region]
- Bicarbonate transport (Na/HCO3 cotransport periplasme) (H2CO3_NAt_syn): hydrogencarbonate [periplasmic space] + Na(+) [periplasmic space] => hydrogencarbonate [cytoplasm] + Na(+) [cytoplasm]. Genes: bicA or slr1512
- Hydrogen transport via diffusion (extracellular to periplasm) (H2tex): H2 [periplasmic space] <=> H2 [extracellular region]
- Hydrogen transport diffusion (periplasm) (H2tpp): H2 [periplasmic space] <=> H2 [cytoplasm]
- L-histidine transport via ABC system (periplasm) (HISabcpp): L-histidine [periplasmic space] + ATP [cytoplasm] + H2O [cytoplasm] => L-histidine [cytoplasm] + ADP [cytoplasm] + H(+) [cytoplasm] + phosphate [cytoplasm]. Genes: (glnH/glnP and slr1735) or (livF and sll0146 and natA and natB and livH). EC 7.4.2.1
- L-histidine transport via diffusion (extracellular to periplasm) (HIStex): L-histidine [periplasmic space] <=> L-histidine [extracellular region]
- Potassium transport via diffusion (extracellular to periplasm) (Ktex): K(+) [periplasmic space] <=> K(+) [extracellular region]
- Potassium transport in via proton symport (periplasm) (Kt2pp): H(+) (translocated) [periplasmic space] + K(+) [periplasmic space] => H(+) (translocated) [cytoplasm] + K(+) [cytoplasm]. Genes: slr1508 and ntpJ and sll0493
- Malate transport via diffusion (periplasm to cytosol) (MALtpp): H(+) (translocated) [periplasmic space] + (S)-malate [periplasmic space] <=> H(+) (translocated) [cytoplasm] + (S)-malate [cytoplasm]
- Magnesium (Mg+2) ABC transporter (ubtake, periplasm) (MG2uabcpp): ATP [cytoplasm] + Mg(2+) [periplasmic space] + H2O [cytoplasm] => ADP [cytoplasm] + H(+) [cytoplasm] + Mg(2+) [cytoplasm] + phosphate [cytoplasm]. Genes: mgtE or slr0014. EC 7.2.2.14
- Magnesium (Mg+2) transport via diffusion (extracellular to periplasm) (MG2tex): Mg(2+) [periplasmic space] <=> Mg(2+) [extracellular region]
- Manganese (Mn+2) transport via diffusion (extracellular to periplasm) (MNtex): Mn(2+) [periplasmic space] <=> Mn(2+) [extracellular region]
- Manganese (Mn+2) transport in via proton symport (periplasm) (MNt2pp): H(+) (translocated) [periplasmic space] + Mn(2+) [periplasmic space] => H(+) (translocated) [cytoplasm] + Mn(2+) [cytoplasm]. Genes: mntA and mntB and mntC
- Molybdate transport via ABC system (periplasm) (MOBDabcpp): ATP [cytoplasm] + molybdate [periplasmic space] + H2O [cytoplasm] => ADP [cytoplasm] + H(+) [cytoplasm] + molybdate [cytoplasm] + phosphate [cytoplasm]. Genes: sll0739 and modA. EC 7.3.2.5
- Molybdate transport via diffusion (extracellular to periplasm) (MOBDtex): molybdate [periplasmic space] <=> molybdate [extracellular region]
- Sodium transport out via proton antiport (cytoplasm to periplasm) (NAt3pp): H(+) (translocated) [periplasmic space] + Na(+) [cytoplasm] <=> H(+) (translocated) [cytoplasm] + Na(+) [periplasmic space]. Genes: nhaS1 or nhaS2 or nhaS3 or nhaS4 or napA or sll0556
- Sodium transport via diffusion (extracellular to periplasm) (NAtex): Na(+) [periplasmic space] <=> Na(+) [extracellular region]. EC 7.2.4.5
- NAD(P)H dehydrogenase (plastoquinone-8 & 3 protons) (tilacoide) (NDH1_1u): 3 H(+) (translocated) [cytoplasm] + NADPH [cytoplasm] + Plastoquinone [plastid] => 3 H(+) (translocated) [plastid] + NADP(+) [cytoplasm] + Plastoquinol [plastid]. Genes: (ndhH and ndhI and ndhJ and ndhK1 and ndhM and ndhN and ndhA and ndhB and ndhC and ndhD2 and ndhE and ndhG and hoxU and hoxF and sll1220 and ndhF) or (ndhH and ndhI and ndhJ and ndhK1 and ndhM and ndhN and ndhA and ndhB and ndhC and ndhE and ndhG and hoxU and hoxF and sll1220 and ndhD and ndhF) or (ndhH and ndhI and ndhJ and ndhK2 and ndhM and ndhN and ndhA and ndhB and ndhC and ndhD2 and ndhE and ndhG and hoxU and hoxF and sll1220 and ndhF) or (ndhH and ndhI and ndhJ and ndhK2 and ndhM and ndhN and ndhA and ndhB and ndhC and ndhE and ndhG and hoxU and hoxF and sll1220 and ndhD and ndhF)
- NAD(P)H dehydrogenase (plastoquinone-8 & 3 protons) (periplasm) (NDH1_1p): 3 H(+) (translocated) [cytoplasm] + NADPH [cytoplasm] + Plastoquinone [periplasmic space] => 3 H(+) (translocated) [periplasmic space] + NADP(+) [cytoplasm] + Plastoquinol [periplasmic space]. Genes: (ndhH and ndhI and ndhJ and ndhK1 and ndhM and ndhN and ndhA and ndhB and ndhC and ndhD2 and ndhE and ndhG and hoxU and hoxF and sll1220 and ndhF) or (ndhH and ndhI and ndhJ and ndhK1 and ndhM and ndhN and ndhA and ndhB and ndhC and ndhE and ndhG and hoxU and hoxF and sll1220 and ndhD and ndhF) or (ndhH and ndhI and ndhJ and ndhK2 and ndhM and ndhN and ndhA and ndhB and ndhC and ndhD2 and ndhE and ndhG and hoxU and hoxF and sll1220 and ndhF) or (ndhH and ndhI and ndhJ and ndhK2 and ndhM and ndhN and ndhA and ndhB and ndhC and ndhE and ndhG and hoxU and hoxF and sll1220 and ndhD and ndhF)
- NAD(P)H dehydrogenase (plastoquinone-8 & 3 protons) (tilacoide) (NDH1_2u): 3 H(+) (translocated) [cytoplasm] + NADH [cytoplasm] + Plastoquinone [plastid] => 3 H(+) (translocated) [plastid] + NAD(+) [cytoplasm] + Plastoquinol [plastid]. Genes: (ndhH and ndhI and ndhJ and ndhK1 and ndhM and ndhN and ndhA and ndhB and ndhC and ndhD2 and ndhE and ndhG and hoxU and hoxF and sll1220 and ndhF) or (ndhH and ndhI and ndhJ and ndhK1 and ndhM and ndhN and ndhA and ndhB and ndhC and ndhE and ndhG and hoxU and hoxF and sll1220 and ndhD and ndhF) or (ndhH and ndhI and ndhJ and ndhK2 and ndhM and ndhN and ndhA and ndhB and ndhC and ndhD2 and ndhE and ndhG and hoxU and hoxF and sll1220 and ndhF) or (ndhH and ndhI and ndhJ and ndhK2 and ndhM and ndhN and ndhA and ndhB and ndhC and ndhE and ndhG and hoxU and hoxF and sll1220 and ndhD and ndhF)
- NAD(P)H dehydrogenase (plastoquinone-8 & 3 protons) (periplasm) (NDH1_2p): 3 H(+) (translocated) [cytoplasm] + NADH [cytoplasm] + Plastoquinone [periplasmic space] => 3 H(+) (translocated) [periplasmic space] + NAD(+) [cytoplasm] + Plastoquinol [periplasmic space]. Genes: (ndhH and ndhI and ndhJ and ndhK1 and ndhM and ndhN and ndhA and ndhB and ndhC and ndhD2 and ndhE and ndhG and hoxU and hoxF and sll1220 and ndhF) or (ndhH and ndhI and ndhJ and ndhK1 and ndhM and ndhN and ndhA and ndhB and ndhC and ndhE and ndhG and hoxU and hoxF and sll1220 and ndhD and ndhF) or (ndhH and ndhI and ndhJ and ndhK2 and ndhM and ndhN and ndhA and ndhB and ndhC and ndhD2 and ndhE and ndhG and hoxU and hoxF and sll1220 and ndhF) or (ndhH and ndhI and ndhJ and ndhK2 and ndhM and ndhN and ndhA and ndhB and ndhC and ndhE and ndhG and hoxU and hoxF and sll1220 and ndhD and ndhF)
- Active co2 transporter facilitator (periplasm) (NDH1_4pp): 3 H(+) (translocated) [cytoplasm] + NADPH [cytoplasm] + CO2 [periplasmic space] + Plastoquinone [periplasmic space] + H2O [cytoplasm] => 3 H(+) (translocated) [periplasmic space] + hydrogencarbonate [cytoplasm] + NADP(+) [cytoplasm] + Plastoquinol [periplasmic space]. Genes: (ndhH and ndhI and ndhJ and ndhK1 and ndhM and ndhN and ndhA and ndhB and ndhC and ndhE and ndhG and slr1302 and hoxU and hoxF and sll1220 and ndhD and ndhF) or (ndhH and ndhI and ndhJ and ndhK2 and ndhM and ndhN and ndhA and ndhB and ndhC and ndhE and ndhG and slr1302 and hoxU and hoxF and sll1220 and ndhD and ndhF)
- NADH dehydrogenase 2 (plastoquinone-8) (tilacoide) (NDH2_syn): NADH [cytoplasm] + Plastoquinone [plastid] => NAD(+) [cytoplasm] + Plastoquinol [plastid]. Genes: ndh
- Ammonia transport via diffusion (extracellular to periplasm) (NH4tex): NH4(+) [periplasmic space] <=> NH4(+) [extracellular region]
- Ammonia ireversible transport (periplasm) (NH4tpp_1): H(+) (translocated) [periplasmic space] + NH4(+) [periplasmic space] => H(+) (translocated) [cytoplasm] + NH4(+) [cytoplasm]. Genes: sll1017 or sll0108 or sll0537
- Nickel transport via diffusion (extracellular to periplasm) (NI2tex): Ni(2+) [periplasmic space] <=> Ni(2+) [extracellular region]
- Nickel transport via ABC system (uptake, periplasm) (NI2uabcpp): ATP [cytoplasm] + Ni(2+) [periplasmic space] + H2O [cytoplasm] => ADP [cytoplasm] + H(+) [cytoplasm] + Ni(2+) [cytoplasm] + phosphate [cytoplasm]. Genes: sll0384 and cbiM and sll0385. EC 3.6.3.24
- Nitrate transport via ABC system (periplasm) (NO3abcpp): ATP [cytoplasm] + nitrate [periplasmic space] + H2O [cytoplasm] => ADP [cytoplasm] + H(+) [cytoplasm] + nitrate [cytoplasm] + phosphate [cytoplasm]. Genes: nrtA and nrtC and nrtD. EC 7.3.2.4
- Nitrate transport via diffusion (extracellular to periplasm) (NO3tex): nitrate [periplasmic space] <=> nitrate [extracellular region]
- Oxygen transport via diffusion (extracellular to periplasm) (O2tex): O2 [periplasmic space] <=> O2 [extracellular region]
- O2 transport (diffusion), lumen (O2tu): O2 [plastid] <=> O2 [cytoplasm]
- O2 transport via diffusion (periplasm) (O2tpp): O2 [periplasmic space] <=> O2 [cytoplasm]
- Photon transport ext (PHOtex): hnu [periplasmic space] <=> hnu [extracellular region]
- Photon transport pp (PHOtpp): hnu [periplasmic space] <=> hnu [cytoplasm]
- Phosphate transport via ABC system (uptake, periplasm) (PIuabcpp): ATP [cytoplasm] + phosphate [periplasmic space] + H2O [cytoplasm] => ADP [cytoplasm] + H(+) [cytoplasm] + 2 phosphate [cytoplasm]. Genes: (sll0679 and pstA and pstB and pstC) or (pstA and pstB and pstC and pstS). EC 7.3.2.1
- Flypase (PPTGF_Syn): Peptidoglycan subunit of Synechocystis sp. PCC8603 [cytoplasm] => Peptidoglycan subunit of Synechocystis sp. PCC8603 [periplasmic space]. Genes: murJ
- L-proline transport via ABC system (periplasm) (PROabcpp): L-proline [periplasmic space] + ATP [cytoplasm] + H2O [cytoplasm] => ADP [cytoplasm] + L-proline [cytoplasm] + H(+) [cytoplasm] + phosphate [cytoplasm]. Genes: livF and sll0146 and natA and natB and livH. EC 3.6.3.22, 7.4.2
- Photosystem I (plastocyanin) (PSI): Plastocyanin(Cu+) [plastid] + an oxidized ferredoxin [iron-sulfur] cluster [cytoplasm] + hnu [cytoplasm] => Plastocyanin(Cu2+) [plastid] + a reduced ferredoxin [iron-sulfur] cluster [cytoplasm]. Genes: psaA and psaB and psaC and psaD and psaE and psaF and psaI and psaJ and psaK and psaL and psaM
- Photosystem II (PSII): 4 H(+) (translocated) [cytoplasm] + 2 Plastoquinone [plastid] + 4 hnu [cytoplasm] + 2 H2O [plastid] => 4 H(+) (translocated) [plastid] + 2 Plastoquinol [plastid] + O2 [plastid]. Genes: petK and slr1739 and psb28 and psbA-1 and  ,  and psbB and psbC and psbD and psbE and psbF and psbH and psbI and psbJ and psbK and psbL and psbM and psbN and psb1 and psbP and psbU and psbX and psbY and psbZ
- Photosystem I (ferrocytochrome) (PSI_2): Ferrocytochrome c6 [plastid] + an oxidized ferredoxin [iron-sulfur] cluster [cytoplasm] + hnu [cytoplasm] => Ferricytochrome c6 [plastid] + a reduced ferredoxin [iron-sulfur] cluster [cytoplasm]. Genes: psaA and psaB and psaC and psaD and psaE and psaF and psaI and psaJ and psaK and psaL and psaM
- Putrescine transport via ABC system (periplasm) (PTRCabcpp): putrescine [periplasmic space] + ATP [cytoplasm] + H2O [cytoplasm] => ADP [cytoplasm] + putrescine [cytoplasm] + H(+) [cytoplasm] + phosphate [cytoplasm]. EC 7.6.2.11, 7.6.2.16
- Putrescine transport via diffusion (extracellular to periplasm) (PTRCtex): putrescine [periplasmic space] <=> putrescine [extracellular region]
- Putrescine transport in via proton symport (PTRCt2pp): H(+) (translocated) [periplasmic space] + putrescine [periplasmic space] => H(+) (translocated) [cytoplasm] + putrescine [cytoplasm]
- Pyruvate transport via diffusion (extracellular to periplasm) (PYRtex): pyruvate [periplasmic space] <=> pyruvate [extracellular region]
- Pyruvate reversible transport via proton symport (periplasm) (PYRt2rpp): H(+) (translocated) [periplasmic space] + pyruvate [periplasmic space] <=> H(+) (translocated) [cytoplasm] + pyruvate [cytoplasm]
- L-serine transport via ABC system (periplasm) (SERabcpp): ATP [cytoplasm] + L-serine [periplasmic space] + H2O [cytoplasm] => ADP [cytoplasm] + H(+) [cytoplasm] + L-serine [cytoplasm] + phosphate [cytoplasm]. Genes: livF and sll0146 and natA and natB and livH. EC 3.6.3.21
- L-serine transport via diffusion (extracellular to periplasm) (SERtex): L-serine [periplasmic space] <=> L-serine [extracellular region]
- Sulfate transport via diffusion (extracellular to periplasm) (SO4tex): sulfate [periplasmic space] <=> sulfate [extracellular region]
- Spermidine transport via ABC system (periplasm) (SPMDabcpp): spermidine [periplasmic space] + ATP [cytoplasm] + H2O [cytoplasm] => ADP [cytoplasm] + spermidine [cytoplasm] + H(+) [cytoplasm] + phosphate [cytoplasm]. EC 7.6.2.11
- Spermidine transport via diffusion (extracellular to periplasm) (SPMDtex): spermidine [periplasmic space] <=> spermidine [extracellular region]
- Spermidine transport in via proton symport (SPMDt2pp): H(+) (translocated) [periplasmic space] + spermidine [periplasmic space] => H(+) (translocated) [cytoplasm] + spermidine [cytoplasm]
- Succinate transport via diffusion (extracellular to periplasm) (SUCCtex): succinate [periplasmic space] <=> succinate [extracellular region]
- Succinate transport via diffusion (periplasm to cytosol) (SUCCtpp): H(+) (translocated) [periplasmic space] + succinate [periplasmic space] <=> H(+) (translocated) [cytoplasm] + succinate [cytoplasm]
- Succinate dehydrogenase (tilacoild) (SUCDu_syn): Plastoquinone [plastid] + succinate [cytoplasm] => Plastoquinol [plastid] + fumarate [cytoplasm]. Genes: frdA and sdhB
- Succinate dehydrogenase (periplasm) (SUCDpp_syn): Plastoquinone [periplasmic space] + succinate [cytoplasm] => Plastoquinol [periplasmic space] + fumarate [cytoplasm]. Genes: frdA and sdhB
- Sulfate transport via ABC system (periplasm) (SULabcpp): ATP [cytoplasm] + sulfate [periplasmic space] + H2O [cytoplasm] => ADP [cytoplasm] + H(+) [cytoplasm] + sulfate [cytoplasm] + phosphate [cytoplasm]. Genes: cysA and cysT and cysW and sbpA. EC 7.3.2.3
- Urea transport via ABC system (periplasm) (UREAabcpp): urea [periplasmic space] + ATP [cytoplasm] + H2O [cytoplasm] => ADP [cytoplasm] + urea [cytoplasm] + H(+) [cytoplasm] + phosphate [cytoplasm]. Genes: slr1201 and amiC and livG and braG and livH. EC 7.6.2
- Zinc (Zn+2) ABC transporter, efflux (periplasm) (ZN2abcpp): ATP [cytoplasm] + Zn(2+) [cytoplasm] + H2O [cytoplasm] => ADP [cytoplasm] + Zn(2+) [periplasmic space] + H(+) [cytoplasm] + phosphate [cytoplasm]. Genes: slr0798. EC 7.2.2.12
- Zinc (Zn+2) transport via diffusion (extracellular to periplasm) (Zn2tex): Zn(2+) [periplasmic space] <=> Zn(2+) [extracellular region]
- Zinc (Zn+2) transport via ABC system (periplasm) (ZNabcpp): ATP [cytoplasm] + Zn(2+) [periplasmic space] + H2O [cytoplasm] => ADP [cytoplasm] + Zn(2+) [cytoplasm] + H(+) [cytoplasm] + phosphate [cytoplasm]. Genes: zntC and slr2044 and slr2045. EC 7.2.2.20
- L-glutamate transport via diffusion (extracellular to periplasm) (GLUtex): L-glutamate [periplasmic space] <=> L-glutamate [extracellular region]
- Phosphate transport via diffusion (extracellular to periplasm) (PItex): phosphate [periplasmic space] <=> phosphate [extracellular region]
- L-proline transport via diffusion (extracellular to periplasm) (PROtex): L-proline [periplasmic space] <=> L-proline [extracellular region]
- Sucrose transport transport via diffusion (extracellular to periplasm) (SUCRtex): sucrose [periplasmic space] <=> sucrose [extracellular region]
- Urea transport via diffusion (extracellular to periplasm) (UREAtex): urea [periplasmic space] <=> urea [extracellular region]
- Co transport via diffusion (extracellular to periplasm) (COt_1): CO [periplasmic space] <=> CO [extracellular region]
- Co transport via diffusion (periplasm to cytosol) (Cotpp): CO [periplasmic space] <=> CO [cytoplasm]
- Fumarate transport via diffusion (extracellular to periplasm) (FUMtex): fumarate [periplasmic space] <=> fumarate [extracellular region]
- Sucrose ABC transporter (periplasm) (SUCRabcpp_syn): sucrose [periplasmic space] + ATP [cytoplasm] + H2O [cytoplasm] => ADP [cytoplasm] + sucrose [cytoplasm] + H(+) [cytoplasm] + phosphate [cytoplasm]. Genes: ggtA and ggtB and ggtC and ggtD. EC 3.6.3.18
- D-fructose transport in via proton symport (periplasm) (FRUt3): H(+) (translocated) [periplasmic space] + beta-D-fructose [periplasmic space] => H(+) (translocated) [cytoplasm] + beta-D-fructose [cytoplasm]. Genes: glcP
- D-fructose transport via diffusion (extracellular to periplasm) (FRUtex): beta-D-fructose [periplasmic space] <=> beta-D-fructose [extracellular region]
- Glucosylglycerol ABC transporter (periplasm) (GLCGLYCabcpp_syn): 2-O-(beta-D-glucosyl)-sn-glycerol [periplasmic space] + ATP [cytoplasm] + H2O [cytoplasm] => ADP [cytoplasm] + 2-O-(beta-D-glucosyl)-sn-glycerol [cytoplasm] + H(+) [cytoplasm] + phosphate [cytoplasm]. Genes: ggtA and ggtB and ggtC and ggtD
- D-glucose transport in via proton symport (periplasm) (GLCt2pp): H(+) (translocated) [periplasmic space] + D-glucose [periplasmic space] <=> H(+) (translocated) [cytoplasm] + D-glucose [cytoplasm]. Genes: glcP
- Na+/glutamate symport (periplasm) (GLUt4pp): Na(+) [periplasmic space] + L-glutamate [periplasmic space] => Na(+) [cytoplasm] + L-glutamate [cytoplasm]. Genes: gltS
- L-lysine transport via ABC system (periplasm) (LYSabcpp): L-lysine [periplasmic space] + ATP [cytoplasm] + H2O [cytoplasm] => ADP [cytoplasm] + L-lysine [cytoplasm] + H(+) [cytoplasm] + phosphate [cytoplasm]. Genes: glnH/glnP and slr1735. EC 3.6.3.21
- Malate transport via diffusion (extracellular to periplasm) (MALtex): (S)-malate [periplasmic space] <=> (S)-malate [extracellular region]
- Acetate transport via diffusion (extracellular to periplasm) (ACtex): acetate [periplasmic space] <=> acetate [extracellular region]
- L-lysine transport via diffusion (extracellular to periplasm) (LYStex): L-lysine [periplasmic space] <=> L-lysine [extracellular region]
- L-leucine transport via ABC system (periplasm) (LEUabcpp): L-leucine [periplasmic space] + ATP [cytoplasm] + H2O [cytoplasm] => ADP [cytoplasm] + L-leucine [cytoplasm] + H(+) [cytoplasm] + phosphate [cytoplasm]. Genes: livF and sll0146 and natA and natB and livH. EC 3.6.3.22
- L-leucine transport via diffusion (extracellular to periplasm) (LEUtex): L-leucine [periplasmic space] <=> L-leucine [extracellular region]
- Glucose transport via diffusion (extracellular to periplasm) (GLCtex): D-glucose [periplasmic space] <=> D-glucose [extracellular region]
- Cyanate transport via diffusion (extracellular to periplasm) (CYNTtex): cyanate [periplasmic space] <=> cyanate [extracellular region]
- Cyanate transport via proton symport (periplasm) (CYNTt2pp): H(+) (translocated) [periplasmic space] + cyanate [periplasmic space] => H(+) (translocated) [cytoplasm] + cyanate [cytoplasm]
- Acetate reversible transport via proton symport (periplasm) (ACt2rpp): H(+) (translocated) [periplasmic space] + acetate [periplasmic space] <=> H(+) (translocated) [cytoplasm] + acetate [cytoplasm]
- 2-oxoglutarate reversible transport via symport (periplasm) (AKGt2rpp): H(+) (translocated) [periplasmic space] + 2-oxoglutarate [periplasmic space] <=> H(+) (translocated) [cytoplasm] + 2-oxoglutarate [cytoplasm]
- Alpha-ketoglutarate transport via diffusion (extracellular to periplasm) (AKGtex): 2-oxoglutarate [periplasmic space] <=> 2-oxoglutarate [extracellular region]
- L-alanine transport via ABC system (periplasm) (ALAabcpp): L-alanine [periplasmic space] + ATP [cytoplasm] + H2O [cytoplasm] => L-alanine [cytoplasm] + ADP [cytoplasm] + H(+) [cytoplasm] + phosphate [cytoplasm]. Genes: livF and sll0146 and natA and natB and livH. EC 3.6.3.22
- L-alanine transport via diffusion (extracellular to periplasm) (ALAtex): L-alanine [periplasmic space] <=> L-alanine [extracellular region]
- L-arginine transport via diffusion (extracellular to periplasm) (ARGtex): L-arginine [periplasmic space] <=> L-arginine [extracellular region]
- L-arginine transport via ABC system (periplasm) (ARGabcpp): ATP [cytoplasm] + L-arginine [periplasmic space] + H2O [cytoplasm] => ADP [cytoplasm] + H(+) [cytoplasm] + L-arginine [cytoplasm] + phosphate [cytoplasm]. Genes: glnH/glnP and slr1735. EC 7.4.2.1
- ATP synthetase(u) (ATPSu): 14 H(+) (translocated) [plastid] + 3 ADP [cytoplasm] + 3 H(+) [cytoplasm] + 3 phosphate [cytoplasm] => 14 H(+) (translocated) [cytoplasm] + 3 ATP [cytoplasm] + 3 H2O [cytoplasm]. Genes: atpB and atpA and atpB and atpD and atpC and atpF2 and atpF and atpC and atpE and atpI
- ATP synthase (four protons for one ATP) (periplasm) (ATPS4rpp_1): 14 H(+) (translocated) [periplasmic space] + 3 ADP [cytoplasm] + 3 H(+) [cytoplasm] + 3 phosphate [cytoplasm] => 14 H(+) (translocated) [cytoplasm] + 3 ATP [cytoplasm] + 3 H2O [cytoplasm]. Genes: atpB and atpA and atpB and atpD and atpC and atpF2 and atpF and atpC and atpE and atpI
- Bicarbonate transport via ABC system (periplasm) (BCT1_syn): hydrogencarbonate [periplasmic space] + ATP [cytoplasm] + H2O [cytoplasm] => hydrogencarbonate [cytoplasm] + ADP [cytoplasm] + H(+) [cytoplasm] + phosphate [cytoplasm]. Genes: cmpA and cmpB and nrtC and nrtD. EC 7.3.2
- Calcium transport via ABC system (periplasm) (CA2abcpp): Ca(2+) [periplasmic space] + ATP [cytoplasm] + H2O [cytoplasm] => ADP [cytoplasm] + Ca(2+) [cytoplasm] + H(+) [cytoplasm] + phosphate [cytoplasm]. Genes: pma1. EC 3.6.3.8
- Calcium (Ca+2) transport via diffusion (extracellular to periplasm) (CA2tex): Ca(2+) [periplasmic space] <=> Ca(2+) [extracellular region]. EC 3.6.3.8
- Calcium (Ca+2) transport out via proton antiport (periplasm) (CA2t3pp): H(+) (translocated) [periplasmic space] + Ca(2+) [cytoplasm] => H(+) (translocated) [cytoplasm] + Ca(2+) [periplasmic space]. Genes: slr1336
- Cytochrome b6/f complex (CBFCu): 2 H(+) (translocated) [cytoplasm] + Plastoquinol [plastid] + 2 Plastocyanin(Cu2+) [plastid] => 2 H(+) (translocated) [plastid] + Plastoquinone [plastid] + 2 Plastocyanin(Cu+) [plastid]. Genes: apcB and apcD and apcE and apcF and cpcE and cpcF and petB and petA and petC and petD and petG and petM and petN and apcA and cpcA and cpcB and petE and apcC and cpcG and cpcD and cpcC and ssl3803
